A KEGG organism pathway
Organism: Candidatus Bandiella euplotis (Prokaryotes > Bacteria > Alphaproteobacteria > Bandiella)
Projected from a reference pathway through KEGG orthologs, so not all of it need apply to this organism.
Only part of this genome's gene assignments is listed here.

## Reaction sequence 1
Step 1: Pyruvate + Thiamin diphosphate => 2-(alpha-Hydroxyethyl)thiamine diphosphate. Pyruvate + Thiamin diphosphate <=> 2-(alpha-Hydroxyethyl)thiamine diphosphate + CO2 (R00014, EC 1.2.4.1). Catalysed by pyruvate dehydrogenase E1 component subunit alpha: Bandiella_00451; pyruvate dehydrogenase E1 component subunit beta: Bandiella_00453.
Step 2: 2-(alpha-Hydroxyethyl)thiamine diphosphate + Enzyme N6-(lipoyl)lysine <=> [Dihydrolipoyllysine-residue acetyltransferase] S-acetyldihydrolipoyllysine + Thiamin diphosphate (R03270, EC 1.2.4.1). Catalysed by pyruvate dehydrogenase E1 component subunit alpha: Bandiella_00451; pyruvate dehydrogenase E1 component subunit beta: Bandiella_00453.
Step 3: [Dihydrolipoyllysine-residue acetyltransferase] S-acetyldihydrolipoyllysine => Acetyl-CoA + Enzyme N6-(dihydrolipoyl)lysine. Acetyl-CoA + Enzyme N6-(dihydrolipoyl)lysine <=> CoA + [Dihydrolipoyllysine-residue acetyltransferase] S-acetyldihydrolipoyllysine (R02569, EC 2.3.1.12). Catalysed by pyruvate dehydrogenase E2 component (dihydrolipoyllysine-residue acetyltransferase): Bandiella_00520.
* Alternative to steps 1-3: Pyruvate => Acetyl-CoA. Pyruvate + CoA + NAD+ <=> Acetyl-CoA + CO2 + NADH + H+ (R00209, EC 1.2.1.104). Catalysed by pyruvate dehydrogenase E1 component subunit alpha: Bandiella_00451; pyruvate dehydrogenase E1 component subunit beta: Bandiella_00453; dihydrolipoyl dehydrogenase: Bandiella_00519, Bandiella_00743; pyruvate dehydrogenase E2 component (dihydrolipoyllysine-residue acetyltransferase): Bandiella_00520.
Step 4: Enzyme N6-(dihydrolipoyl)lysine <=> Enzyme N6-(lipoyl)lysine. Enzyme N6-(dihydrolipoyl)lysine + NAD+ <=> Enzyme N6-(lipoyl)lysine + NADH + H+ (R07618, EC 1.8.1.4). Catalysed by dihydrolipoyl dehydrogenase: Bandiella_00519, Bandiella_00743.

## Reaction sequence 2
Step 1: Octanoyl-[acp] => [Lipoyl-carrier protein E2]-N6-octanoyl-L-lysine. Octanoyl-[acp] + Lipoyl-carrier protein E2 <=> [Lipoyl-carrier protein E2]-N6-octanoyl-L-lysine + Acyl-carrier protein (R12427, EC 2.3.1.181). Catalysed by lipoyl(octanoyl) transferase: Bandiella_01531.
Step 2: [Lipoyl-carrier protein E2]-N6-octanoyl-L-lysine => Enzyme N6-(dihydrolipoyl)lysine. [Lipoyl-carrier protein E2]-N6-octanoyl-L-lysine + [Fe-S] cluster scaffold protein carrying a [4Fe-4S]2+ cluster + 2 S-Adenosyl-L-methionine + 2 Reduced [2Fe-2S] ferredoxin + 8 H+ <=> Enzyme N6-(dihydrolipoyl)lysine + [Fe-S] cluster scaffold protein + 2 Hydrogen sulfide + 4 Fe2+ + 2 L-Methionine + 2 5'-Deoxyadenosine + 2 Oxidized [2Fe-2S] ferredoxin (R12423, EC 2.8.1.8). Catalysed by lipoyl synthase: Bandiella_01456.
Step 3: From the substrate of step 1: Octanoyl-[acp] => [Glycine cleavage system H]-N6-octanoyl-L-lysine. Octanoyl-[acp] + Glycine cleavage system H <=> [Glycine cleavage system H]-N6-octanoyl-L-lysine + Acyl-carrier protein (R12428, EC 2.3.1.181). Catalysed by lipoyl(octanoyl) transferase: Bandiella_01531.
Step 4: [Glycine cleavage system H]-N6-octanoyl-L-lysine => Dihydrolipoylprotein. [Glycine cleavage system H]-N6-octanoyl-L-lysine + [Fe-S] cluster scaffold protein carrying a [4Fe-4S]2+ cluster + 2 S-Adenosyl-L-methionine + 2 Reduced [2Fe-2S] ferredoxin + 8 H+ <=> Dihydrolipoylprotein + [Fe-S] cluster scaffold protein + 2 Hydrogen sulfide + 4 Fe2+ + 2 L-Methionine + 2 5'-Deoxyadenosine + 2 Oxidized [2Fe-2S] ferredoxin (R12424, EC 2.8.1.8). Catalysed by lipoyl synthase: Bandiella_01456.

## Further reactions
* Dihydrolipoylprotein <=> Lipoylprotein. Dihydrolipoylprotein + NAD+ <=> Lipoylprotein + NADH + H+ (R03815, EC 1.8.1.4). Catalysed by dihydrolipoyl dehydrogenase: Bandiella_00519, Bandiella_00743.
* 2-Oxoglutarate + Thiamin diphosphate => 3-Carboxy-1-hydroxypropyl-ThPP. 2-Oxoglutarate + Thiamin diphosphate <=> 3-Carboxy-1-hydroxypropyl-ThPP + CO2 (R00621, EC 1.2.4.2). Catalysed by 2-oxoglutarate dehydrogenase E1 component: Bandiella_00745.
* 3-Carboxy-1-hydroxypropyl-ThPP + Enzyme N6-(lipoyl)lysine <=> [Dihydrolipoyllysine-residue succinyltransferase] S-succinyldihydrolipoyllysine + Thiamin diphosphate (R03316, EC 1.2.4.2). Catalysed by 2-oxoglutarate dehydrogenase E1 component: Bandiella_00745.
* [Dihydrolipoyllysine-residue succinyltransferase] S-glutaryldihydrolipoyllysine => Enzyme N6-(dihydrolipoyl)lysine + Glutaryl-CoA. Glutaryl-CoA + Enzyme N6-(dihydrolipoyl)lysine <=> CoA + [Dihydrolipoyllysine-residue succinyltransferase] S-glutaryldihydrolipoyllysine (R02571, EC 2.3.1.61). Catalysed by 2-oxoglutarate dehydrogenase E2 component (dihydrolipoamide succinyltransferase): Bandiella_00744.
* [Dihydrolipoyllysine-residue succinyltransferase] S-succinyldihydrolipoyllysine => Succinyl-CoA + Enzyme N6-(dihydrolipoyl)lysine. Succinyl-CoA + Enzyme N6-(dihydrolipoyl)lysine <=> CoA + [Dihydrolipoyllysine-residue succinyltransferase] S-succinyldihydrolipoyllysine (R02570, EC 2.3.1.61). Catalysed by 2-oxoglutarate dehydrogenase E2 component (dihydrolipoamide succinyltransferase): Bandiella_00744.

The pathway described above: Lipoic acid metabolism - Candidatus Bandiella euplotis
KEGG pathway bwf00785
Class: Metabolism > Metabolism of cofactors and vitamins

## Modules complete in this genome
* Pyruvate oxidation, pyruvate => acetyl-CoA (M00307)
* Lipoic acid biosynthesis, plants and bacteria, octanoyl-ACP => dihydrolipoyl-E2/H (M00881)
